Protein biosynthesis > ribosome biogenesis > rRNA biosynthesis > ITS1 rRNA removal > pre-rRNA processing endonuclease (NOB1)
Triticum dicoccoides, MapMan bin assignment (PLAZA 5.0)

Identifier: 17.1.1.8.3
Parent bin: Protein biosynthesis > ribosome biogenesis > rRNA biosynthesis > ITS1 rRNA removal

Genes assigned to this bin (2):
- LOC119322631 (RNA-binding protein NOB1-like)
- TRIDC6AG004520
